# Galactose metabolism - Clostridium tyrobutyricum
KEGG pathway ctyk00052
Organism: Clostridium tyrobutyricum (Prokaryotes > Bacteria > Clostridia > Clostridium)
Genes are placed on KEGG's reference pathway by orthology. The organism may not use every step.
Class: Metabolism > Carbohydrate metabolism

Galactose degradation, Leloir pathway, galactose => alpha-D-glucose-1P (module M00632, partly present)
(1) D-Galactose <=> alpha-D-Galactose (R10619, EC 5.1.3.3). Catalysed by aldose 1-epimerase: galM (CTK_C21050).
(2) alpha-D-Galactose => alpha-D-Galactose 1-phosphate. Reaction R01092. No gene is listed for this step.
(3) alpha-D-Galactose 1-phosphate + UDP-glucose <=> UDP-alpha-D-galactose + D-Glucose 1-phosphate. Reaction R00955. No gene is listed for this step.
(4) UDP-alpha-D-galactose <=> UDP-glucose. UDP-glucose <=> UDP-alpha-D-galactose (R00291, EC 5.1.3.2). Catalysed by UDP-glucose 4-epimerase: galE (CTK_C27990).

Further reactions
- D-Tagatose 6-phosphate <=> D-Tagatose 1,6-bisphosphate. D-Tagatose 6-phosphate + ATP <=> D-Tagatose 1,6-bisphosphate + ADP (R03236, EC 2.7.1.11). Catalysed by 6-phosphofructokinase 1: pfkA (CTK_C27660), CTK_C07630.
- D-Tagatose 6-phosphate <=> D-Tagatose 1,6-bisphosphate. CTP + D-Tagatose 6-phosphate <=> CDP + D-Tagatose 1,6-bisphosphate (R03237, EC 2.7.1.11). Catalysed by 6-phosphofructokinase 1: pfkA, CTK_C07630.
- D-Tagatose 6-phosphate <=> D-Tagatose 1,6-bisphosphate. UTP + D-Tagatose 6-phosphate <=> UDP + D-Tagatose 1,6-bisphosphate (R03238, EC 2.7.1.11). Catalysed by 6-phosphofructokinase 1: pfkA, CTK_C07630.
- D-Tagatose 6-phosphate <=> D-Tagatose 1,6-bisphosphate. ITP + D-Tagatose 6-phosphate <=> IDP + D-Tagatose 1,6-bisphosphate (R03239, EC 2.7.1.11). Catalysed by 6-phosphofructokinase 1: pfkA, CTK_C07630.
- Galactitol => Galactitol 1-phosphate. Galactitol + Protein N(pi)-phospho-L-histidine <=> Galactitol 1-phosphate + Protein histidine (R05570, EC 2.7.1.200). Catalysed by galactitol PTS system EIIA component: CTK_C20880, CTK_C23680; galactitol PTS system EIIB component: CTK_C20870, CTK_C23670; galactitol PTS system EIIC component: CTK_C20860, CTK_C23660.
- alpha-D-Glucose <=> alpha-D-Glucose 6-phosphate. ATP + alpha-D-Glucose <=> ADP + alpha-D-Glucose 6-phosphate (R01786, EC 2.7.1.2). Catalysed by glucokinase: CTK_C15270.
- D-Glucose 1-phosphate <=> UDP-glucose. UTP + D-Glucose 1-phosphate <=> Diphosphate + UDP-glucose (R00289, EC 2.7.7.9). Catalysed by UTP--glucose-1-phosphate uridylyltransferase: CTK_C08630, CTK_C04830, CTK_C04880, CTK_C22140.
- D-Glucose 1-phosphate <=> alpha-D-Glucose 6-phosphate (R00959, EC 5.4.2.2). Catalysed by phosphoglucomutase: pgm (CTK_C08610).
